Carbohydrate-active enzymes of one genome, by CAZy family (locus or protein name [GenBank protein]).
Glycoside Hydrolases (GH) in 8 proteins; GlycosylTransferases (GT) in 28 proteins; Carbohydrate Esterases (CE) in 3 proteins; Carbohydrate-Binding Modules (CBM) in 4 proteins

GH3
  NWE55_14140 [UVD79254.1]
GH23
  NWE55_02995 [UVD80268.1]
  NWE55_16935 [UVD81358.1]
GH23+CBM50+CBM50
  NWE55_07355 [UVD81056.1]
GH25
  NWE55_08990 [UVD78272.1]
GH32
  NWE55_07060 [UVD80999.1]
GH73+CBM50
  NWE55_05405 [UVD80686.1]
GH171
  NWE55_10445 [UVD78550.1]
GT2
  NWE55_13535 [UVD79135.1]
  NWE55_00120 [UVD79735.1]
  NWE55_12600 [UVD78955.1]
  NWE55_02880 [UVD80245.1]
  NWE55_05850 [UVD80768.1]
  NWE55_05130 [UVD81280.1]
  NWE55_12605 [UVD78956.1]
  NWE55_16470 [UVD79691.1]
  NWE55_15500 [UVD79508.1]
GT4
  NWE55_13530 [UVD79134.1]
  NWE55_07140 [UVD81014.1]
  NWE55_14145 (BshA) [UVD79255.1]
GT5
  NWE55_06780 (fragment) [UVD80944.1]
GT9
  NWE55_07100 [UVD81006.1]
GT19
  NWE55_09015 (LpxB) [UVD78276.1]
GT28
  NWE55_05750 (MurG) [UVD80748.1]
GT30
  NWE55_10040 [UVD78472.1]
GT32
  NWE55_08660 [UVD78219.1]
GT51
  NWE55_06965 [UVD80980.1]
  NWE55_06075 (MtgA) [UVD80807.1]
  NWE55_09525 (PbpC) [UVD78374.1]
GT119
  NWE55_10100 (RodA) [UVD78481.1]
  NWE55_05755 [UVD80749.1]
GT121
  NWE55_07145 [UVD81015.1]
GT133
  NWE55_13525 (fragment) [UVD79133.1]
GTnc
  NWE55_04005 [UVD80441.1]
  NWE55_15345 [UVD81327.1]
  NWE55_08955 [UVD78268.1]
CE4
  NWE55_08780 [UVD78242.1]
CE11
  NWE55_00285 [UVD79766.1]
CE14
  NWE55_15945 (Bshb1) [UVD81330.1]
CBM50
  NWE55_02655 [UVD80206.1]
CBM50+CBM50+CBM50+CBM50
  NWE55_16415 [UVD79680.1]

This is Myroides albus P34.